One subsystem of KBase model GCF_000196515.1, a genome-scale metabolic model of 'Nostoc azollae' 0708: 5 reactions and 5 genes.
The model file names no subsystems; reactions are grouped by the subsystem or pathway that their identifiers have in BiGG, VMH, KEGG or MetaCyc, so a group may be only a fragment of its pathway.

reaction | equation | compartment | EC | gene rule | PMID
ATP:D-glucose 6-phosphotransferase | ATP + D-Glucose <=> ADP + H+ + D-glucose-6-phosphate | cytosol | 2.7.1.1, 2.7.1.2 | AAZO_RS03725 and AAZO_RS19245 | -
dTDP-6-deoxy-L-mannose:NADP+ 4-oxidoreductase | NADP + dTDP-rhamnose <=> NADPH + H+ + dTDP-4-oxo-L-rhamnose | cytosol | 1.1.1.133 | AAZO_RS05405 | -
dTDP-4-dehydro-6-deoxy-D-glucose 3,5-epimerase | dTDP-4-oxo-6-deoxy-D-glucose <=> dTDP-4-oxo-L-rhamnose | cytosol | 5.1.3.13 | AAZO_RS14900 | -
dTTP:alpha-D-glucose-1-phosphate thymidylyltransferase | Glucose-1-phosphate + TTP => PPi + dTDPglucose | cytosol | 2.7.7.24 | - | -
dTDPglucose 4,6-hydro-lyase | dTDPglucose => H2O + dTDP-4-oxo-6-deoxy-D-glucose | cytosol | 4.2.1.46 | AAZO_RS02860 | -

Genes: AAZO_RS14900, AAZO_RS02860, AAZO_RS03725, AAZO_RS19245, AAZO_RS05405

Subsystem: Streptomycin biosynthesis